superpathway of geranylgeranyldiphosphate biosynthesis I (via mevalonate)

Organism: Solanum melongena
Source: EggplantCyc enzyme list, placed on PMN pathways by enzyme name (computationally predicted pathway/genome database)

Reactions in order:
[trans, trans-farnesyl diphosphate biosynthesis]
1. prenyl diphosphate <=> 3-methylbut-3-en-1-yl diphosphate (EC 5.3.3.2; IPPISOM-RXN)
   enzyme: isopentenyl-diphosphate Delta-isomerase, encoded by SME2.5_02523.1_G00008.1, SME2.5_00668.1_G00005.1, SME2.5_06988.1_G00003.1
2. prenyl diphosphate + 3-methylbut-3-en-1-yl diphosphate => geranyl diphosphate + diphosphate (EC 2.5.1.1; GPPSYN-RXN)
   enzyme: geranyl diphosphate synthase, encoded by SME2.5_02828.1_G00006.1, SME2.5_00319.1_G00017.1, SME2.5_04260.1_G00006.1, SME2.5_04657.1_G00002.1, SME2.5_04852.1_G00008.1, SME2.5_00420.1_G00006.1
3. geranyl diphosphate + 3-methylbut-3-en-1-yl diphosphate => (2E,6E)-farnesyl diphosphate + diphosphate (EC 2.5.1.10; FPPSYN-RXN)
   enzyme: farnesyl diphosphate synthase, encoded by SME2.5_03239.1_G00006.1, SME2.5_00319.1_G00017.1, SME2.5_04260.1_G00006.1, SME2.5_04657.1_G00002.1, SME2.5_00681.1_G00005.1
   follows step 1
[geranylgeranyl diphosphate biosynthesis]
4. (2E,6E)-farnesyl diphosphate + 3-methylbut-3-en-1-yl diphosphate => geranylgeranyl diphosphate + diphosphate (EC 2.5.1.29; FARNESYLTRANSTRANSFERASE-RXN)
   enzyme: geranylgeranyl diphosphate synthase, encoded by SME2.5_00319.1_G00017.1, SME2.5_04260.1_G00006.1, SME2.5_04657.1_G00002.1, SME2.5_04657.1_G00003.1, SME2.5_04657.1_G00004.1, SME2.5_01196.1_G00012.1, SME2.5_01223.1_G00005.1
[mevalonate pathway I]
5. 2 acetyl-CoA <=> acetoacetyl-CoA + coenzyme A (EC 2.3.1.16, 2.3.1.9; ACETYL-COA-ACETYLTRANSFER-RXN)
   enzyme: acetyl-CoA acetyltransferase, encoded by SME2.5_01792.1_G00006.1, SME2.5_00044.1_G00004.1, SME2.5_17616.1_G00002.1, SME2.5_05124.1_G00002.1
6. acetoacetyl-CoA + H2O + acetyl-CoA => H+ + coenzyme A + (S)-3-hydroxy-3-methylglutaryl-CoA (EC 2.3.3.10; HYDROXYMETHYLGLUTARYL-COA-SYNTHASE-RXN)
   enzyme: hydroxymethyl glutaryl-CoA synthase, encoded by SME2.5_02761.1_G00002.1, SME2.5_00250.1_G00010.1, SME2.5_05139.1_G00005.1
7. 2 H+ + 2 NADPH + (S)-3-hydroxy-3-methylglutaryl-CoA <=> 2 NADP+ + coenzyme A + (R)-mevalonate (EC 1.1.1.34; 1.1.1.34-RXN)
   enzyme: hydroxymethylglutaryl-CoA reductase, encoded by SME2.5_01868.1_G00007.1, SME2.5_02078.1_G00003.1, SME2.5_06903.1_G00001.1
8. (R)-mevalonate + ATP <=> H+ + (R)-5-phosphomevalonate + ADP (EC 2.7.1.36; MEVALONATE-KINASE-RXN)
   enzyme: mevalonate kinase, encoded by SME2.5_00192.1_G00012.1
9. (R)-5-phosphomevalonate + ATP <=> (R)-mevalonate diphosphate + ADP (EC 2.7.4.2; PHOSPHOMEVALONATE-KINASE-RXN)
   enzyme: phosphomevalonate kinase, encoded by SME2.5_00001.1_G00007.1, SME2.5_01585.1_G00001.1
10. (R)-mevalonate diphosphate + ATP => phosphate + CO2 + 3-methylbut-3-en-1-yl diphosphate + ADP (EC 4.1.1.33; DIPHOSPHOMEVALONTE-DECARBOXYLASE-RXN)
   enzyme: diphosphomevalonate decarboxylase, encoded by SME2.5_00883.1_G00006.1, SME2.5_09023.1_G00002.1, SME2.5_01488.1_G00007.1

Genes (31): SME2.5_02523.1_G00008.1, SME2.5_00668.1_G00005.1, SME2.5_06988.1_G00003.1, SME2.5_02828.1_G00006.1, SME2.5_00319.1_G00017.1, SME2.5_04260.1_G00006.1, SME2.5_04657.1_G00002.1, SME2.5_04852.1_G00008.1, SME2.5_00420.1_G00006.1, SME2.5_03239.1_G00006.1, SME2.5_00681.1_G00005.1, SME2.5_04657.1_G00003.1, SME2.5_04657.1_G00004.1, SME2.5_01196.1_G00012.1, SME2.5_01223.1_G00005.1, SME2.5_01792.1_G00006.1, SME2.5_00044.1_G00004.1, SME2.5_17616.1_G00002.1, SME2.5_05124.1_G00002.1, SME2.5_02761.1_G00002.1, SME2.5_00250.1_G00010.1, SME2.5_05139.1_G00005.1, SME2.5_01868.1_G00007.1, SME2.5_02078.1_G00003.1, SME2.5_06903.1_G00001.1, SME2.5_00192.1_G00012.1, SME2.5_00001.1_G00007.1, SME2.5_01585.1_G00001.1, SME2.5_00883.1_G00006.1, SME2.5_09023.1_G00002.1, SME2.5_01488.1_G00007.1

Identifier: PWY-5910
Synonyms: GGPP biosynthesis
Pathway class: Diterpenoid Biosynthesis; Geranylgeranyl Diphosphate Biosynthesis
Sub-pathways: geranylgeranyl diphosphate biosynthesis; trans, trans-farnesyl diphosphate biosynthesis; mevalonate pathway I
Linked pathways: geranylgeranyl diphosphate -> geranylgeranyl diphosphate + a protein that ends with a CaaL sequence => a geranylgeranylated protein that ends with a CaaL sequence + diphosphate -> geranylgeranyl diphosphate + a protein that ends with a CaaL sequence => a geranylgeranylated protein that ends with a CaaL sequence + diphosphate
Evidence in the reference record: computational

Summary (from the reference record of this pathway):
Geranylgeranyl diphosphate (also known as geranylgeranyl pyrophosphate, or GGPP) is a crucial compound involved in the biosynthesis of a number of classes of metabolites and geranylgeranyl diphosphate is also used in posttranslational modifications of proteins (geranylgeranylation) which is important for membrane adhesion as well as the function of some proteins [PMID 11500541, 16183844]. In Arabidopsis, GGPP can be made in the cytosol, via mevalonate (depicted in this pathway), or in the plastid, via MEP, (shown in superpathway of geranylgeranyl diphosphate biosynthesis II (via MEP)). The GGPP made in these different locations has different fates. In plants, cytosolic GGPP is mainly used in the geranylgeranylation of proteins [PMID 12427975]. The GGPP synthesized in the plastids is an intermediate in the biosynthesis of essentail compounds such as chlorophylls, carotenoids, tocopherols, plastoquinones, and gibberellins [PMID 12427975], as well as a variety of secondary metabolites. GGPP may be synthesized from (2E,6E)-farnesyl diphosphate either by dedicated enzymes, such as the farnesyltranstransferase of Saccharomyces cerevisiae S288C, or by the action of polyprenyl transferases such as the solanesyl diphosphate synthase from Rhodobacter capsulatus or octaprenyl diphosphate synthase from Escherichia coli K12. It should be noted that the building blocks for (2E,6E)-farnesyl diphosphate are synthesized in different organisms by different pathways. While most eukaryotes and some bacteria use the mevalonate pathway I, most bacteria, as well as green algae utilize the methylerythritol phosphate pathway I (as described in the two superpathways superpathway of geranylgeranyldiphosphate biosynthesis I (via mevalonate) and superpathway of geranylgeranyl diphosphate biosynthesis II (via MEP)).
